L-homocysteine biosynthesis in Arthrobacter echini

Class: Amino-acid biosynthesis. Proteins placed by automatic annotation (unreviewed entries).

Sub-pathway: L-homocysteine from S-adenosyl-L-homocysteine
Step 1 of 1: adenosylhomocysteinase (EC 3.13.2.1). Genes: ahcY (E8P82_03320, A0A4S5E884), ahcY (FQ377_08165, A0A5D0XRP6)
  S-adenosyl-L-homocysteine + H2O = L-homocysteine + adenosine [RHEA:21708]
